Organism: Photobacterium galatheae. Proteins placed by automatic annotation (unreviewed entries).

Sub-pathway: (S)-allantoin from urate
Step 3 of 3: 2-oxo-4-hydroxy-4-carboxy-5-ureidoimidazoline decarboxylase (EC 4.1.1.97). Genes: EA58_07220 (A0A066RY21)
  5-hydroxy-2-oxo-4-ureido-2,5-dihydro-1H-imidazole-5-carboxylate + H(+) = (S)-allantoin + CO2 [RHEA:26301]

Pathway: urate degradation (purine metabolism) in Photobacterium galatheae.
